Chorismate biosynthesis in Candidatus Kinetoplastidibacterium desouzai TCC079E

Class: Metabolic intermediate biosynthesis. Proteins placed by automatic annotation (unreviewed entries).

Sub-pathway: chorismate from D-erythrose 4-phosphate and phosphoenolpyruvate
Step 1 of 7: 3-deoxy-7-phosphoheptulonate synthase (EC 2.5.1.54). Genes: CDSE_0620 (M1LRZ7)
  D-erythrose 4-phosphate + phosphoenolpyruvate + H2O = 7-phospho-2-dehydro-3-deoxy-D-arabino-heptonate + phosphate [RHEA:14717]
Step 2 of 7: 3-dehydroquinate synthase (EC 4.2.3.4). Genes: aroB (CDSE_0143, M1LVI1)
  7-phospho-2-dehydro-3-deoxy-D-arabino-heptonate = 3-dehydroquinate + phosphate [RHEA:21968]
Step 3 of 7: 3-dehydroquinate dehydratase (EC 4.2.1.10). Genes: aroQ (CDSE_0046, M1LN78)
  3-dehydroquinate = 3-dehydroshikimate + H2O [RHEA:21096]
Step 4 of 7: shikimate dehydrogenase (NADP(+)) (EC 1.1.1.25). Genes: aroE (CDSE_0049, M1LV76)
  shikimate + NADP(+) = 3-dehydroshikimate + NADPH + H(+) [RHEA:17737]
Step 5 of 7: shikimate kinase (EC 2.7.1.71). Genes: aroK (CDSE_0145, M1M515)
  shikimate + ATP = 3-phosphoshikimate + ADP + H(+) [RHEA:13121]
Step 6 of 7: 3-phosphoshikimate 1-carboxyvinyltransferase (EC 2.5.1.19). Genes: aroA (CDSE_0698, M1LMM2)
  3-phosphoshikimate + phosphoenolpyruvate = 5-O-(1-carboxyvinyl)-3-phosphoshikimate + phosphate [RHEA:21256]
Step 7 of 7: chorismate synthase (EC 4.2.3.5). Genes: aroC (CDSE_0454, M1L1Z7)
  5-O-(1-carboxyvinyl)-3-phosphoshikimate = chorismate + phosphate [RHEA:21020]
